Methylglyoxal Metabolism in Xenorhabdus hominickii ANU1
Subsystem of EMBL GEMs Xenorhabdus hominickii ANU1, a genome-scale metabolic model of Xenorhabdus hominickii ANU1. It holds 5 reactions and 4 genes.
The model file names no subsystems; reactions are grouped by the subsystem or pathway that their identifiers have in BiGG, VMH, KEGG or MetaCyc, so a group may be only a fragment of its pathway.

- Dihydroxyacetone phosphate => Methylglyoxal + Phosphate in the cytosol. Methylglyoxal synthase (EC 4.2.3.3), spontaneous (no gene).
- H+ + Methylglyoxal + NADPH => Acetol + NADP+ in the cytosol. Aldose reductase (methylglyoxal) (EC 1.1.1.-), encoded by WP_069316891.1.
- H+ + Methylglyoxal + NADPH => L-Lactaldehyde + NADP+ in the cytosol. L-Lactaldehyde:NADP+ 1-oxidoreductase (EC 1.2.1.49), no gene assigned.
- Reduced glutathione + Methylglyoxal => (R)-S-Lactoylglutathione in the cytosol. Lactoylglutathione lyase (EC 4.4.1.5), encoded by WP_069316028.1.
- H2O + (R)-S-Lactoylglutathione => Reduced glutathione + H+ + D-Lactate in the cytosol. Hydroxyacylglutathione hydrolase (EC 3.1.2.6), encoded by WP_069316369.1 or WP_069318322.1.

Genes: WP_069316891.1, WP_069316369.1, WP_069318322.1, WP_069316028.1